EMBL GEMs Mycobacterium malmesburyense WCM 7299: Membrane Lipid Metabolism
Organism: Mycobacterium malmesburyense WCM 7299
42 reactions and 38 genes.
The model file names no subsystems; reactions are grouped by the subsystem or pathway that their identifiers have in BiGG, VMH, KEGG or MetaCyc, so a group may be only a fragment of its pathway.

reaction | equation | compartment | EC | gene rule | PMID
ACACT8r: Acetyl-CoA acyltransferase (hexadecanoyl-CoA), (r) | 3-Oxooctadecanoyl-CoA + Coenzyme A ⇌ Acetyl-CoA + Palmitoyl-CoA (n-C16:0CoA) | cytosol | - | WP_090340165.1 or WP_090340869.1 or WP_090342618.1 or WP_090344259.1 or WP_090345813.1 or WP_090346429.1 | -
ACACT1r: Acetyl-CoA C-acetyltransferase | 2 Acetyl-CoA ⇌ Acetoacetyl-CoA + Coenzyme A | cytosol | 2.3.1.9 | WP_090340165.1 or WP_090340257.1 or WP_090340869.1 or WP_090342618.1 or WP_090344259.1 or WP_090344280.1 or WP_090344677.1 or WP_090345813.1 or WP_090346429.1 | -
KAT1: 3-ketoacyl-CoA thiolase | Acetoacetyl-CoA + Coenzyme A → 2 Acetyl-CoA | cytosol | 2.3.1.9 | WP_090345813.1 or WP_090346429.1 | -
ACACT2r: Acetyl-CoA C-acyltransferase (butanoyl-CoA) (r) | Acetyl-CoA + Butanoyl-CoA ⇌ 3-Oxohexanoyl-CoA + Coenzyme A | cytosol | 2.3.1.9 | WP_090340165.1 or WP_090340869.1 or WP_090342618.1 or WP_090344259.1 or WP_090344677.1 or WP_090345813.1 or WP_090346429.1 | -
ACACT3r: Acetyl-CoA C-acyltransferase (hexanoyl-CoA) (r) | Acetyl-CoA + Hexanoyl-CoA (n-C6:0CoA) ⇌ 3-Oxooctanoyl-CoA + Coenzyme A | cytosol | 2.3.1.9 | WP_090340165.1 or WP_090340869.1 or WP_090342618.1 or WP_090344259.1 or WP_090344677.1 or WP_090345813.1 or WP_090346429.1 | -
ACACT4r: Acetyl-CoA C-acyltransferase (octanoyl-CoA) (r) | Acetyl-CoA + Octanoyl-CoA (n-C8:0CoA) ⇌ 3-Oxodecanoyl-CoA + Coenzyme A | cytosol | 2.3.1.9 | WP_090340165.1 or WP_090340869.1 or WP_090342618.1 or WP_090344259.1 or WP_090344677.1 or WP_090345813.1 or WP_090346429.1 | -
ACACT6r: Acetyl-CoA C-acyltransferase (dodecanoyl-CoA) (r) | Acetyl-CoA + Dodecanoyl-CoA (n-C12:0CoA) ⇌ 3-Oxotetradecanoyl-CoA + Coenzyme A | cytosol | 2.3.1.9 | WP_090340165.1 or WP_090340869.1 or WP_090342618.1 or WP_090344259.1 or WP_090344677.1 or WP_090345813.1 or WP_090346429.1 | -
ACACT7r: Acetyl-CoA C-acyltransferase (tetradecanoyl-CoA) (r) | Acetyl-CoA + Tetradecanoyl-CoA (n-C14:0CoA) ⇌ 3-Oxohexadecanoyl-CoA + Coenzyme A | cytosol | 2.3.1.9 | WP_090340165.1 or WP_090340869.1 or WP_090342618.1 or WP_090344259.1 or WP_090344677.1 or WP_090345813.1 or WP_090346429.1 | -
ACCOAC: Acetyl-CoA carboxylase | Acetyl-CoA + ATP + Bicarbonate → ADP + H+ + Malonyl-CoA + Phosphate | cytosol | 6.4.1.2 | (WP_090342159.1 and WP_090342193.1) or (WP_090342159.1 and WP_090343812.1) | -
MCOATA: Malonyl-CoA-ACP transacylase | Acyl carrier protein + Malonyl-CoA ⇌ Coenzyme A + Malonyl-[acyl-carrier protein] | cytosol | 2.3.1.86 | WP_090339618.1 or WP_090341486.1 | -
KAS14: Beta-ketoacyl-ACP synthase | Acetyl-ACP + H+ + Malonyl-[acyl-carrier protein] → Acyl carrier protein + Acetoacetyl-ACP + CO2 | cytosol | 2.3.1.86 | WP_090344480.1 | -
ACOATA: Acetyl-CoA ACP transacylase | Acyl carrier protein + Acetyl-CoA ⇌ Acetyl-ACP + Coenzyme A | cytosol | 2.3.1.86 | WP_090344479.1 or WP_090344480.1 | -
KAS15: Beta-ketoacyl-ACP synthase (2) | Acetyl-CoA + H+ + Malonyl-[acyl-carrier protein] → Acetoacetyl-ACP + CO2 + Coenzyme A | cytosol | 2.3.1.180 | WP_090344479.1 or WP_090344480.1 | -
MACPD: Malonyl-ACP decarboxylase | H+ + Malonyl-[acyl-carrier protein] → Acetyl-ACP + CO2 | cytosol | 4.1.1.87 | WP_090344480.1 | -
ACOAD7f: Acyl-CoA dehydrogenase (hexadecanoyl-CoA) | Flavin adenine dinucleotide oxidized + Palmitoyl-CoA (n-C16:0CoA) ⇌ Flavin adenine dinucleotide reduced + Trans-Hexadec-2-enoyl-CoA | cytosol | 1.3.99.3 | WP_090340466.1 or WP_090340871.1 or WP_090341188.1 or WP_090341234.1 or WP_090342600.1 or WP_090345381.1 or WP_090345483.1 or WP_090346372.1 | -
CTECOAI7: 3-cis-2-trans-enoyl-CoA isomerase | Hexadecenoyl-CoA (n-C16:1CoA) ⇌ Trans-Hexadec-2-enoyl-CoA | cytosol | 5.3.3.8 | WP_064348864.1 or WP_090340077.1 or WP_090340620.1 or WP_090341114.1 or WP_090341198.1 or WP_090341743.1 or WP_090344261.1 or WP_090345322.1 | -
ECOAH7: 3-hydroxyacyl-CoA dehydratase (3-hydroxyhexadecanoyl-CoA) | (S)-3-Hydroxyhexadecanoyl-CoA ⇌ H2O + Trans-Hexadec-2-enoyl-CoA | cytosol | 4.2.1.74 | WP_064348864.1 or WP_090340077.1 or WP_090340620.1 or WP_090341114.1 or WP_090341198.1 or WP_090341575.1 or WP_090341743.1 or WP_090342608.1 or WP_090344261.1 or WP_090344669.1 or WP_090345322.1 | -
ACOAD1f: Acyl-CoA dehydrogenase (butanoyl-CoA) | Butanoyl-CoA + Flavin adenine dinucleotide oxidized ⇌ Crotonoyl-CoA + Flavin adenine dinucleotide reduced | cytosol | 1.3.99.3 | WP_090340466.1 or WP_090340871.1 or WP_090341188.1 or WP_090341234.1 or WP_090342600.1 or WP_090345381.1 or WP_090345483.1 or WP_090346372.1 or WP_090346383.1 | -
ECOAH1: 3-hydroxyacyl-CoA dehydratase (3-hydroxybutanoyl-CoA) | (S)-3-Hydroxybutanoyl-CoA ⇌ Crotonoyl-CoA + H2O | cytosol | 4.2.1.55 | WP_064348864.1 or WP_090340077.1 or WP_090340620.1 or WP_090341114.1 or WP_090341198.1 or WP_090341575.1 or WP_090341743.1 or WP_090343718.1 or WP_090344261.1 or WP_090344669.1 or WP_090345322.1 | -
ACOAD2f: Acyl-CoA dehydrogenase (hexanoyl-CoA) | Flavin adenine dinucleotide oxidized + Hexanoyl-CoA (n-C6:0CoA) ⇌ Flavin adenine dinucleotide reduced + Trans-Hex-2-enoyl-CoA | cytosol | 1.3.99.3 | WP_090340466.1 or WP_090340871.1 or WP_090341188.1 or WP_090341234.1 or WP_090342600.1 or WP_090345381.1 or WP_090345483.1 or WP_090346372.1 or WP_090346383.1 | -
ECOAH2: 3-hydroxyacyl-CoA dehydratase (3-hydroxyhexanoyl-CoA) | (S)-3-Hydroxyhexanoyl-CoA ⇌ H2O + Trans-Hex-2-enoyl-CoA | cytosol | 4.2.1.74 | WP_064348864.1 or WP_090340077.1 or WP_090340620.1 or WP_090341114.1 or WP_090341198.1 or WP_090341575.1 or WP_090341743.1 or WP_090342608.1 or WP_090344261.1 or WP_090344669.1 or WP_090345322.1 | -
ACOAD3f: Acyl-CoA dehydrogenase (octanoyl-CoA) | Flavin adenine dinucleotide oxidized + Octanoyl-CoA (n-C8:0CoA) ⇌ Flavin adenine dinucleotide reduced + Trans-Oct-2-enoyl-CoA | cytosol | 1.3.99.3 | WP_090340466.1 or WP_090340871.1 or WP_090341188.1 or WP_090341234.1 or WP_090342600.1 or WP_090345381.1 or WP_090345483.1 or WP_090346372.1 | -
ECOAH3: 3-hydroxyacyl-CoA dehydratase (3-hydroxyoctanoyl-CoA) | (S)-3-Hydroxyoctanoyl-CoA ⇌ H2O + Trans-Oct-2-enoyl-CoA | cytosol | 4.2.1.74 | WP_064348864.1 or WP_090340077.1 or WP_090340620.1 or WP_090341114.1 or WP_090341198.1 or WP_090341575.1 or WP_090341743.1 or WP_090342608.1 or WP_090344261.1 or WP_090344669.1 or WP_090345322.1 | -
ACOAD5f: Acyl-CoA dehydrogenase (dodecanoyl-CoA) | Dodecanoyl-CoA (n-C12:0CoA) + Flavin adenine dinucleotide oxidized → Trans-Dodec-2-enoyl-CoA + Flavin adenine dinucleotide reduced | cytosol | 1.3.99.3 | WP_090340466.1 or WP_090340871.1 or WP_090341188.1 or WP_090341234.1 or WP_090342600.1 or WP_090345381.1 or WP_090345483.1 or WP_090346372.1 | -
ECOAH5: 3-hydroxyacyl-CoA dehydratase (3-hydroxydodecanoyl-CoA) | (S)-3-Hydroxydodecanoyl-CoA ⇌ Trans-Dodec-2-enoyl-CoA + H2O | cytosol | 4.2.1.74 | WP_064348864.1 or WP_090340077.1 or WP_090340620.1 or WP_090341114.1 or WP_090341198.1 or WP_090341743.1 or WP_090344261.1 or WP_090344669.1 or WP_090345322.1 | -
ACOAD6f: Acyl-CoA dehydrogenase (tetradecanoyl-CoA) | Flavin adenine dinucleotide oxidized + Tetradecanoyl-CoA (n-C14:0CoA) ⇌ Flavin adenine dinucleotide reduced + Trans-Tetradec-2-enoyl-CoA | cytosol | 1.3.99.3 | WP_090340466.1 or WP_090340871.1 or WP_090341188.1 or WP_090341234.1 or WP_090342600.1 or WP_090345381.1 or WP_090345483.1 or WP_090346372.1 | -
CTECOAI6: 3-cis-2-trans-enoyl-CoA isomerase | Tetradecenoyl-CoA (n-C14:1CoA) ⇌ Trans-Tetradec-2-enoyl-CoA | cytosol | 5.3.3.8 | WP_064348864.1 or WP_090340077.1 or WP_090340620.1 or WP_090341114.1 or WP_090341198.1 or WP_090341743.1 or WP_090344261.1 or WP_090345322.1 | -
ECOAH6: 3-hydroxyacyl-CoA dehydratase (3-hydroxytetradecanoyl-CoA) | (S)-3-Hydroxytetradecanoyl-CoA ⇌ H2O + Trans-Tetradec-2-enoyl-CoA | cytosol | 4.2.1.74 | WP_064348864.1 or WP_090340077.1 or WP_090340620.1 or WP_090341114.1 or WP_090341198.1 or WP_090341575.1 or WP_090341743.1 or WP_090342608.1 or WP_090344261.1 or WP_090344669.1 or WP_090345322.1 | -
ACOAD8f: Acyl-CoA dehydrogenase (octadecanoyl-CoA) | Flavin adenine dinucleotide oxidized + Stearoyl-CoA (n-C18:0CoA) ⇌ Flavin adenine dinucleotide reduced + Trans-Octadec-2-enoyl-CoA | cytosol | - | WP_090340466.1 or WP_090340871.1 or WP_090341188.1 or WP_090341234.1 or WP_090342600.1 or WP_090345381.1 or WP_090345483.1 or WP_090346372.1 | -
CTECOAI8: 3-cis-2-trans-enoyl-CoA isomerase | Octadecenoyl-CoA (n-C18:1CoA) ⇌ Trans-Octadec-2-enoyl-CoA | cytosol | 5.3.3.8 | WP_064348864.1 or WP_090340077.1 or WP_090340620.1 or WP_090341114.1 or WP_090341198.1 or WP_090341743.1 or WP_090344261.1 or WP_090345322.1 | -
ECOAH8: 3-hydroxyacyl-CoA dehydratase (3-hydroxyoctadecanoyl-CoA) | (S)-3-Hydroxyoctadecanoyl-CoA ⇌ H2O + Trans-Octadec-2-enoyl-CoA | cytosol | 4.2.1.134 | WP_064348864.1 or WP_090340077.1 or WP_090340620.1 or WP_090341114.1 or WP_090341198.1 or WP_090341743.1 or WP_090344261.1 or WP_090345322.1 | -
ECOAH4: 3-hydroxyacyl-CoA dehydratase (3-hydroxydecanoyl-CoA) | (S)-3-Hydroxydecanoyl-CoA ⇌ Trans-Dec-2-enoyl-CoA + H2O | cytosol | 4.2.1.74 | WP_064348864.1 or WP_090340077.1 or WP_090340620.1 or WP_090341114.1 or WP_090341198.1 or WP_090341575.1 or WP_090341743.1 or WP_090342608.1 or WP_090344261.1 or WP_090344669.1 or WP_090345322.1 | -
ACOAD4f: Acyl-CoA dehydrogenase (decanoyl-CoA) | Decanoyl-CoA (n-C10:0CoA) + Flavin adenine dinucleotide oxidized ⇌ Trans-Dec-2-enoyl-CoA + Flavin adenine dinucleotide reduced | cytosol | 1.3.99.3 | WP_090340466.1 or WP_090340871.1 or WP_090341188.1 or WP_090341234.1 or WP_090342600.1 or WP_090345381.1 or WP_090345483.1 or WP_090346372.1 | -
HACD1i: 3-hydroxyacyl-CoA dehydrogenase (acetoacetyl-CoA) | (S)-3-Hydroxybutanoyl-CoA + Nicotinamide adenine dinucleotide → Acetoacetyl-CoA + H+ + Nicotinamide adenine dinucleotide - reduced | cytosol | 1.1.1.35 | WP_090343718.1 or WP_090346441.1 | -
HACD2i: 3-hydroxyacyl-CoA dehydrogenase (3-oxohexanoyl-CoA) | (S)-3-Hydroxyhexanoyl-CoA + Nicotinamide adenine dinucleotide → 3-Oxohexanoyl-CoA + H+ + Nicotinamide adenine dinucleotide - reduced | cytosol | 1.1.1.35 | WP_090346441.1 | -
HACD3i: 3-hydroxyacyl-CoA dehydrogenase (3-oxooctanoyl-CoA) | (S)-3-Hydroxyoctanoyl-CoA + Nicotinamide adenine dinucleotide → 3-Oxooctanoyl-CoA + H+ + Nicotinamide adenine dinucleotide - reduced | cytosol | 1.1.1.35 | WP_090346441.1 | -
HACD4i: 3-hydroxyacyl-CoA dehydrogenase (3-oxodecanoyl-CoA) | (S)-3-Hydroxydecanoyl-CoA + Nicotinamide adenine dinucleotide → 3-Oxodecanoyl-CoA + H+ + Nicotinamide adenine dinucleotide - reduced | cytosol | 1.1.1.35 | WP_090346441.1 | -
HACD5i: 3-hydroxyacyl-CoA dehydrogenase (3-oxododecanoyl-CoA) | (S)-3-Hydroxydodecanoyl-CoA + Nicotinamide adenine dinucleotide → 3-Oxododecanoyl-CoA + H+ + Nicotinamide adenine dinucleotide - reduced | cytosol | 1.1.1.35 | WP_090346441.1 | -
ACACT5r: Acetyl-CoA C-acyltransferase (decanoyl-CoA) (r) | 3-Oxododecanoyl-CoA + Coenzyme A → Acetyl-CoA + Decanoyl-CoA (n-C10:0CoA) | cytosol | 2.3.1.9 | WP_090340165.1 or WP_090340869.1 or WP_090342618.1 or WP_090344259.1 or WP_090344677.1 or WP_090345813.1 or WP_090346429.1 | -
HACD6i: 3-hydroxyacyl-CoA dehydrogenase (3-oxotetradecanoyl-CoA) | (S)-3-Hydroxytetradecanoyl-CoA + Nicotinamide adenine dinucleotide → 3-Oxotetradecanoyl-CoA + H+ + Nicotinamide adenine dinucleotide - reduced | cytosol | 1.1.1.35 | WP_090346441.1 | -
HACD7i: 3-hydroxyacyl-CoA dehydrogenase (3-oxohexadecanoyl-CoA) | (S)-3-Hydroxyhexadecanoyl-CoA + Nicotinamide adenine dinucleotide → 3-Oxohexadecanoyl-CoA + H+ + Nicotinamide adenine dinucleotide - reduced | cytosol | 1.1.1.35 | WP_090346441.1 | -
HACD8: 3-hydroxyacyl-CoA dehydrogenase (3-oxooctadecanoyl-CoA), peroxisomal | 3-Oxooctadecanoyl-CoA + H+ + Nicotinamide adenine dinucleotide - reduced ⇌ (S)-3-Hydroxyoctadecanoyl-CoA + Nicotinamide adenine dinucleotide | cytosol | 1.1.1.35 | - | -